Pathway: Monobactam biosynthesis - Escherichia fergusonii
KEGG pathway efe00261
Organism: Escherichia fergusonii (Prokaryotes > Bacteria > Enterobacteria > Escherichia)
Genes are placed on KEGG's reference pathway by orthology. The organism may not use every step.
Class: Metabolism > Biosynthesis of other secondary metabolites

Reactions:
  L-Aspartate => 4-Phospho-L-aspartate. ATP + L-Aspartate <=> ADP + 4-Phospho-L-aspartate (R00480, EC 2.7.2.4). Catalysed by aspartate kinase: lysC (EFER_4115); bifunctional aspartokinase / homoserine dehydrogenase 1: thrA (EFER_0001); bifunctional aspartokinase / homoserine dehydrogenase 2: metL (EFER_3831).
  Sulfate => Adenylyl sulfate. ATP + Sulfate <=> Diphosphate + Adenylyl sulfate (R00529, EC 2.7.7.4). Catalysed by sulfate adenylyltransferase subunit 1: cysN (EFER_0316); sulfate adenylyltransferase subunit 2: cysD (EFER_0315).
  Pyruvate + L-Aspartate 4-semialdehyde => (2S,4S)-4-Hydroxy-2,3,4,5-tetrahydrodipicolinate. L-Aspartate 4-semialdehyde + Pyruvate <=> (2S,4S)-4-Hydroxy-2,3,4,5-tetrahydrodipicolinate + H2O (R10147, EC 4.3.3.7). Catalysed by 4-hydroxy-tetrahydrodipicolinate synthase: dapA (EFER_0697), EFER_0075.
  (2S,4S)-4-Hydroxy-2,3,4,5-tetrahydrodipicolinate => 2,3,4,5-Tetrahydrodipicolinate. 2,3,4,5-Tetrahydrodipicolinate + NAD+ + H2O <=> (2S,4S)-4-Hydroxy-2,3,4,5-tetrahydrodipicolinate + NADH + H+ (R04198, EC 1.17.1.8). Catalysed by 4-hydroxy-tetrahydrodipicolinate reductase: dapB (EFER_0038).
  (2S,4S)-4-Hydroxy-2,3,4,5-tetrahydrodipicolinate => 2,3,4,5-Tetrahydrodipicolinate. 2,3,4,5-Tetrahydrodipicolinate + NADP+ + H2O <=> (2S,4S)-4-Hydroxy-2,3,4,5-tetrahydrodipicolinate + NADPH + H+ (R04199, EC 1.17.1.8). Catalysed by 4-hydroxy-tetrahydrodipicolinate reductase: dapB.

Other genes on the map:
  asd (EFER_3410): aspartate-semialdehyde dehydrogenase, NAD(P)-binding [K00133; EC 1.2.1.11]
